MapMan bin: Protein modification > phosphorylation > CMGC protein kinase superfamily > CDK protein kinase families > protein kinase (CDKC)
Species: Chenopodium quinoa
Database: MapMan bin assignment (PLAZA 5.0)
Identifier: 18.4.3.1.3
Parent bin: Protein modification > phosphorylation > CMGC protein kinase superfamily > CDK protein kinase families

Genes assigned to this bin (4):
- LOC110718243 (cyclin-dependent kinase C-1-like)
- LOC110721927 (cyclin-dependent kinase C-2-like)
- AUR62039760
- LOC110682214 (cyclin-dependent kinase C-1-like)
